One subsystem of EMBL GEMs Planococcus rifietoensis M8, a genome-scale metabolic model of Planococcus rifietoensis M8: 13 reactions and 8 genes.
The model file names no subsystems; reactions are grouped by the subsystem or pathway that their identifiers have in BiGG, VMH, KEGG or MetaCyc, so a group may be only a fragment of its pathway.

reaction | equation | compartment | EC | gene rule | PMID
3  nucleotidase  3  AMP | H2O + 3'-AMP → Adenosine + Phosphate | cytosol | 3.1.3.6 | WP_058383099.1 | -
3  nucleotidase  3  UMP | H2O + 3'-UMP → Phosphate + Uridine | cytosol | 3.1.3.6 | WP_058383099.1 | -
3  nucleotidase  3  cMP | H2O + 3'-cmp → Cytidine + Phosphate | cytosol | 3.1.3.6 | WP_058383099.1 | -
3  nucleotidase  guanosine 3  phosphate | H2O + 3'-GMP → Guanosine + Phosphate | cytosol | 3.1.3.6 | WP_058383099.1 | -
Deoxycytidine kinase | ATP + Deoxycytidine → ADP + DCMP + H+ | cytosol | 2.7.1.145, 2.7.1.213, 2.7.1.74 | WP_058382252.1 | -
Deoxyinosine kinase | ATP + Deoxyinosine → ADP + DIMP | cytosol | - | WP_058382253.1 | -
NAD kinase  GTP | GTP + NAD+ → GDP + H+ + NADP+ | cytosol | 2.7.1.23 | WP_058383405.1 | -
NAD kinase  dATP | DATP + NAD+ → DADP + H+ + NADP+ | cytosol | 2.7.1.23 | WP_058383405.1 | -
NAD kinase  dGTP | DGTP + NAD+ → DGDP + H+ + NADP+ | cytosol | 2.7.1.23 | WP_058383405.1 | -
NAD kinase  dCTP | DCTP + NAD+ → DCDP + H+ + NADP+ | cytosol | 2.7.1.23 | WP_058383405.1 | -
NAD kinase  dTTP | DTTP + NAD+ → DTDP + H+ + NADP+ | cytosol | 2.7.1.23 | WP_058383405.1 | -
Phosphoribosylformylglycinamidine synthase | ATP + N2-Formyl-N1-(5-phospho-D-ribosyl)glycinamide + L-Glutamine + H2O → ADP + 2-(Formamido)-N1-(5-phospho-D-ribosyl)acetamidine + L-Glutamate + 2 H+ + Phosphate | cytosol | 6.3.5.3 | WP_058381409.1 and WP_058381410.1 and WP_058381411.1 | -
Phosphoribosylaminoimidazole synthetase | ATP + 2-(Formamido)-N1-(5-phospho-D-ribosyl)acetamidine → ADP + 5-amino-1-(5-phospho-D-ribosyl)imidazole + H+ + Phosphate | cytosol | 6.3.3.1 | WP_058381407.1 | -

Genes: WP_058383099.1, WP_058382252.1, WP_058382253.1, WP_058383405.1, WP_058381407.1, WP_058381409.1, WP_058381410.1, WP_058381411.1

Subsystem: Nucleotides and nucleic acids